Organism: Alkalibacterium pelagium. Proteins placed by automatic annotation (unreviewed entries).

Other members. Genes: efp (SAMN04488099_11352, A0A1H7N2H7)

Pathway: polypeptide chain elongation (protein biosynthesis) in Alkalibacterium pelagium.
